Fatty acid biosynthesis in Arthrobacter glacialis

Class: Lipid metabolism. Proteins placed by automatic annotation (unreviewed entries).

Member: beta-ketoacyl-[acyl-carrier-protein] synthase III (EC 2.3.1.180). Genes: fabH (CVS27_18345, A0A2S3ZS08)
  malonyl-[ACP] + acetyl-CoA + H(+) = 3-oxobutanoyl-[ACP] + CO2 + CoA [RHEA:12080]
Member: beta-ketoacyl-[acyl-carrier-protein] synthase I (EC 2.3.1.41); beta-ketoacyl-[acyl-carrier-protein] synthase II (EC 2.3.1.179). Genes: fabF (CVS27_18335, A0A2S3ZSD0)
  a fatty acyl-[ACP] + malonyl-[ACP] + H(+) = a 3-oxoacyl-[ACP] + holo-[ACP] + CO2 [RHEA:22836]
  (9Z)-hexadecenoyl-[ACP] + malonyl-[ACP] + H(+) = 3-oxo-(11Z)-octadecenoyl-[ACP] + holo-[ACP] + CO2 [RHEA:55040]
Other members. Genes: acpP (CVS27_18340, A0A2S3ZSM7)
